# Pentose phosphate pathway - Sagittula stellata
KEGG pathway sstl00030
Organism: Sagittula stellata (Prokaryotes > Bacteria > Alphaproteobacteria > Sagittula)
The steps and any description are KEGG's general ones. This genome's genes are matched to them by orthology.
Only part of this genome's gene assignments is listed here.
Class: Metabolism > Carbohydrate metabolism

[Pentose phosphate pathway, non-oxidative phase, fructose-6P => ribose-5P (module M00007, complete in this genome)]
Step 1: D-Fructose 6-phosphate + D-Glyceraldehyde 3-phosphate <=> D-Erythrose 4-phosphate + D-Xylulose 5-phosphate (R01067, EC 2.2.1.1). Catalysed by transketolase: ABFK29_15415.
Step 2: D-Erythrose 4-phosphate + D-Fructose 6-phosphate <=> Sedoheptulose 7-phosphate + D-Glyceraldehyde 3-phosphate. Sedoheptulose 7-phosphate + D-Glyceraldehyde 3-phosphate <=> D-Erythrose 4-phosphate + D-Fructose 6-phosphate (R08575, EC 2.2.1.2). Catalysed by transaldolase: fsa (ABFK29_18110).
Step 3: Sedoheptulose 7-phosphate + D-Glyceraldehyde 3-phosphate <=> D-Ribose 5-phosphate + D-Xylulose 5-phosphate (R01641, EC 2.2.1.1). Catalysed by transketolase: ABFK29_15415.
Step 4: D-Xylulose 5-phosphate <=> D-Ribulose 5-phosphate. D-Ribulose 5-phosphate <=> D-Xylulose 5-phosphate (R01529, EC 5.1.3.1). Catalysed by ribulose-phosphate 3-epimerase: rpe (ABFK29_17120).
Step 5: D-Ribulose 5-phosphate <=> D-Ribose 5-phosphate. D-Ribose 5-phosphate <=> D-Ribulose 5-phosphate (R01056, EC 5.3.1.6). Catalysed by ribose 5-phosphate isomerase A: rpiA (ABFK29_08250).

[Entner-Doudoroff pathway, glucose-6P => glyceraldehyde-3P + pyruvate (module M00008, complete in this genome)]
Step 1: beta-D-Glucose 6-phosphate => D-Glucono-1,5-lactone 6-phosphate. beta-D-Glucose 6-phosphate + NADP+ <=> D-Glucono-1,5-lactone 6-phosphate + NADPH + H+ (R02736, EC 1.1.1.363, 1.1.1.49). Catalysed by glucose-6-phosphate 1-dehydrogenase: zwf (ABFK29_13000).
Step 2: D-Glucono-1,5-lactone 6-phosphate => 6-Phospho-D-gluconate. D-Glucono-1,5-lactone 6-phosphate + H2O <=> 6-Phospho-D-gluconate (R02035, EC 3.1.1.31). Catalysed by 6-phosphogluconolactonase: pgl (ABFK29_12995).
Step 3: 6-Phospho-D-gluconate => 2-Dehydro-3-deoxy-6-phospho-D-gluconate. 6-Phospho-D-gluconate <=> 2-Dehydro-3-deoxy-6-phospho-D-gluconate + H2O (R02036, EC 4.2.1.12). Catalysed by phosphogluconate dehydratase: edd (ABFK29_11605).
Step 4: 2-Dehydro-3-deoxy-6-phospho-D-gluconate <=> D-Glyceraldehyde 3-phosphate + Pyruvate (R05605, EC 4.1.2.14). Catalysed by 2-dehydro-3-deoxyphosphogluconate aldolase / (4S)-4-hydroxy-2-oxoglutarate aldolase: eda (ABFK29_11600).

[Pentose phosphate pathway (Pentose phosphate cycle) (module M00004, partly present)]
Step 1: beta-D-Glucose 6-phosphate => D-Glucono-1,5-lactone 6-phosphate. Reaction R02736 (zwf), as in step 1 of module M00008. Alternatively: beta-D-Glucose 6-phosphate + NAD+ <=> D-Glucono-1,5-lactone 6-phosphate + NADH + H+ (R10907, EC 1.1.1.363). Catalysed by glucose-6-phosphate 1-dehydrogenase: zwf.
Step 2: D-Glucono-1,5-lactone 6-phosphate => 6-Phospho-D-gluconate. Reaction R02035 (pgl), as in step 2 of module M00008.
Step 3: 6-Phospho-D-gluconate => D-Ribulose 5-phosphate. Reaction R01528 or R10221.
Step 4: D-Ribulose 5-phosphate <=> D-Xylulose 5-phosphate. Reaction R01529 (rpe), as in step 4 of module M00007.
Step 5: From the product of step 3: D-Ribulose 5-phosphate <=> D-Ribose 5-phosphate. Reaction R01056 (rpiA), as in step 5 of module M00007.
Step 6: D-Ribose 5-phosphate + D-Xylulose 5-phosphate <=> Sedoheptulose 7-phosphate + D-Glyceraldehyde 3-phosphate. Reaction R01641 (ABFK29_15415), as in step 3 of module M00007.
Step 7: Sedoheptulose 7-phosphate + D-Glyceraldehyde 3-phosphate <=> D-Erythrose 4-phosphate + D-Fructose 6-phosphate. Reaction R08575 (fsa), as in step 2 of module M00007.
Step 8: D-Erythrose 4-phosphate + D-Xylulose 5-phosphate <=> D-Fructose 6-phosphate + D-Glyceraldehyde 3-phosphate. Reaction R01067 (ABFK29_15415), as in step 1 of module M00007.
Step 9: D-Fructose 6-phosphate <=> alpha-D-Glucose 6-phosphate. alpha-D-Glucose 6-phosphate <=> D-Fructose 6-phosphate (R13199, EC 5.3.1.9). Catalysed by glucose-6-phosphate isomerase: pgi (ABFK29_12990); glucose-6-phosphate isomerase, archaeal: ABFK29_11735.
Step 10: alpha-D-Glucose 6-phosphate <=> beta-D-Glucose 6-phosphate (R02739, EC 5.3.1.9). Catalysed by glucose-6-phosphate isomerase: pgi; glucose-6-phosphate isomerase, archaeal: ABFK29_11735.

[Further reactions]
  D-Fructose 6-phosphate => D-Fructose 1,6-bisphosphate. ATP + D-Fructose 6-phosphate <=> ADP + D-Fructose 1,6-bisphosphate (R00756, EC 2.7.1.11). Catalysed by 6-phosphofructokinase 2: ABFK29_01270.
  D-Fructose 1,6-bisphosphate <=> D-Glyceraldehyde 3-phosphate. D-Fructose 1,6-bisphosphate <=> Glycerone phosphate + D-Glyceraldehyde 3-phosphate (R01068, EC 4.1.2.13). Catalysed by fructose-bisphosphate aldolase, class I: ABFK29_13965.
  D-Ribose 5-phosphate <=> 5-Phospho-alpha-D-ribose 1-diphosphate. ATP + D-Ribose 5-phosphate <=> AMP + 5-Phospho-alpha-D-ribose 1-diphosphate (R01049, EC 2.7.6.1). Catalysed by ribose-phosphate pyrophosphokinase: ABFK29_04365.
  D-Fructose 1,6-bisphosphate => D-Fructose 6-phosphate. D-Fructose 1,6-bisphosphate + H2O <=> D-Fructose 6-phosphate + Orthophosphate (R00762, EC 3.1.3.11). Catalysed by fructose-1,6-bisphosphatase II / sedoheptulose-1,7-bisphosphatase: glpX (ABFK29_07065).
  alpha-D-Glucose 6-phosphate <=> beta-D-Fructose 6-phosphate (R02740, EC 5.3.1.9). Catalysed by glucose-6-phosphate isomerase: pgi; glucose-6-phosphate isomerase, archaeal: ABFK29_11735.
  D-Ribose <=> D-Ribose 5-phosphate. ATP + D-Ribose <=> ADP + D-Ribose 5-phosphate (R01051, EC 2.7.1.15). Catalysed by ribokinase: rbsK (ABFK29_11770), ABFK29_23265.
  2-Deoxy-D-ribose 5-phosphate <=> D-Glyceraldehyde 3-phosphate. 2-Deoxy-D-ribose 5-phosphate <=> D-Glyceraldehyde 3-phosphate + Acetaldehyde (R01066, EC 4.1.2.4). Catalysed by deoxyribose-phosphate aldolase: deoC (ABFK29_11780).
  Deoxyribose <=> 2-Deoxy-D-ribose 5-phosphate. 2-Deoxy-D-ribose 5-phosphate + ADP <=> Deoxyribose + ATP (R02750, EC 2.7.1.15). Catalysed by ribokinase: rbsK, ABFK29_23265.
  D-Ribose 1,5-bisphosphate => 5-Phospho-alpha-D-ribose 1-diphosphate. D-Ribose 1,5-bisphosphate + ATP <=> 5-Phospho-alpha-D-ribose 1-diphosphate + ADP (R06836, EC 2.7.4.23). Catalysed by ribose 1,5-bisphosphokinase: phnN (ABFK29_18460).
  alpha-D-Ribose 1-phosphate => D-Ribose 1,5-bisphosphate. alpha-D-Ribose 1-phosphate + ATP <=> D-Ribose 1,5-bisphosphate + ADP (R13089, EC 2.7.1.239). Catalysed by alpha-D-ribose-1-phosphate 5-kinase (ATP): ABFK29_23340.

[Modules complete in this genome]
  PRPP biosynthesis, ribose-5P => PRPP (M00005)
  Pentose phosphate pathway, non-oxidative phase, fructose-6P => ribose-5P (M00007)
  Entner-Doudoroff pathway, glucose-6P => glyceraldehyde-3P + pyruvate (M00008)
